PAX3: predicted functional interactions
Reactome functional interaction network. Organism: Homo sapiens.

PAX3 has a predicted functional interaction (classifier score) with FOXE1 (0.91), MEOX1 (0.93), MEOX2 (0.93), PAX7 (0.93), POU3F2 (0.91).